Organism: Aurantimonas manganoxydans SI85-9A1. Proteins placed by automatic annotation (unreviewed entries).

Sub-pathway: isopentenyl diphosphate from 1-deoxy-D-xylulose 5-phosphate
Step 3 of 6: 4-(cytidine 5'-diphospho)-2-C-methyl-D-erythritol kinase (EC 2.7.1.148). Genes: ispE (SI859A1_02839, Q1YGI7)
  4-CDP-2-C-methyl-D-erythritol + ATP = 4-CDP-2-C-methyl-D-erythritol 2-phosphate + ADP + H(+) [RHEA:18437]
Step 4 of 6: 2-C-methyl-D-erythritol 2,4-cyclodiphosphate synthase (EC 4.6.1.12); 2-C-methyl-D-erythritol 4-phosphate cytidylyltransferase (EC 2.7.7.60). Genes: ispDF (SI859A1_01677, Q1YI07)
  4-CDP-2-C-methyl-D-erythritol 2-phosphate = 2-C-methyl-D-erythritol 2,4-cyclic diphosphate + CMP [RHEA:23864]
  2-C-methyl-D-erythritol 4-phosphate + CTP + H(+) = 4-CDP-2-C-methyl-D-erythritol + diphosphate [RHEA:13429]
Step 5 of 6: (E)-4-hydroxy-3-methylbut-2-enyl-diphosphate synthase (flavodoxin) (EC 1.17.7.3). Genes: ispG (SI859A1_02981, Q1YG47)
  (2E)-4-hydroxy-3-methylbut-2-enyl diphosphate + oxidized [flavodoxin] + H2O + 2 H(+) = 2-C-methyl-D-erythritol 2,4-cyclic diphosphate + reduced [flavodoxin] [RHEA:43604]
Step 6 of 6: 4-hydroxy-3-methylbut-2-enyl diphosphate reductase (EC 1.17.7.4). Genes: ispH (SI859A1_02795, Q1YGN1)
  dimethylallyl diphosphate + 2 oxidized [2Fe-2S]-[ferredoxin] + H2O = (2E)-4-hydroxy-3-methylbut-2-enyl diphosphate + 2 reduced [2Fe-2S]-[ferredoxin] + 2 H(+) [RHEA:24825]
  isopentenyl diphosphate + 2 oxidized [2Fe-2S]-[ferredoxin] + H2O = (2E)-4-hydroxy-3-methylbut-2-enyl diphosphate + 2 reduced [2Fe-2S]-[ferredoxin] + 2 H(+) [RHEA:24488]

Pathway: isopentenyl diphosphate biosynthesis via DXP pathway (isoprenoid biosynthesis) in Aurantimonas manganoxydans SI85-9A1.
